Pyridoxal 5'-phosphate salvage in Porphyromonas cangingivalis

Class: Cofactor metabolism. Proteins placed by automatic annotation (unreviewed entries).

Sub-pathway: pyridoxal 5'-phosphate from pyridoxine 5'-phosphate
Step 1 of 1: pyridoxal 5'-phosphate synthase (EC 1.4.3.5). Genes: pdxH (HQ35_05850, A0A0A2ERU1)
  pyridoxine 5'-phosphate + O2 = pyridoxal 5'-phosphate + H2O2 [RHEA:15149]
  pyridoxamine 5'-phosphate + O2 + H2O = pyridoxal 5'-phosphate + H2O2 + NH4(+) [RHEA:15817]
